# Thyroid hormone signaling pathway - Tachyglossus aculeatus (Australian echidna)
KEGG pathway tacu04919
Organism: Tachyglossus aculeatus (Australian echidna) (Eukaryotes > Animals > Mammals > Monotremata)
Genes are placed on KEGG's reference pathway by orthology. The organism may not use every step.
Only part of this genome's gene assignments is listed here.
Class: Organismal Systems > Endocrine system

## Interactions and regulation (reference wiring, genes placed by orthology)
* Triiodothyronine activates the complex of ITGB3 + ITGAV.
* The complex of ITGB3 + ITGAV indirectly activates PLCB2 group (PLCB2, PLCB1, PLCB4, PLCB3, PLCD4, PLCD3, PLCD1, PLCE1, PLCG1, PLCG2, PLCZ1) and HRAS/KRAS/NRAS.
* HRAS/KRAS/NRAS activates RAF1.
* RAF1 activates MAP2K1/MAP2K2 by phosphorylation.
* MAP2K1/MAP2K2 activates MAPK3 by phosphorylation.
* MAPK3 activates STAT1, TP53, ESR1 and THRB by phosphorylation.
* MAPK3 activates ATP1A1 group (ATP1A1, ATP1A3, ATP1B3, ATP1B4, ATP1B1, 119947389 [ATP1A], 119947390 [ATP1A]).
* PLCB2 group activates D-myo-Inositol 1,4,5-trisphosphate and Diacylglycerol.
* Diacylglycerol activates PRKCA/PRKCB/PRKCG.
* PRKCA/PRKCB/PRKCG indirectly activates MAPK3.
* PRKCA/PRKCB/PRKCG activates SLC9A1 by phosphorylation.
* 3',5'-Cyclic AMP activates PRKACB/PRKACA.
* PRKACB/PRKACA activates MAP2K1/MAP2K2.
* The complex of NCOR1 + SIN3A + HDAC1/HDAC2/HDAC3 binds the complex of THRA/THRB + RXRA/RXRB/RXRG.
* Triiodothyronine binds THRA/THRB.
* Thyroxine activates the complex of ITGB3 + ITGAV.
* Calcium cation activates PRKCA/PRKCB/PRKCG.
* The complex of KAT2A/KAT2B + NCOA1/NCOA2/NCOA3 + EP300/CREBBP binds the complex of THRA/THRB + RXRA/RXRB/RXRG.
* The complex of MED4 group (MED4, MED12, MED12L, MED13, MED13L, MED14, MED16, MED17, MED24, MED27, MED30) + MED1 + MED4 group binds the complex of THRA/THRB + RXRA/RXRB/RXRG.
* Triiodothyronine activates the complex of ITGB3 + ITGAV.
* The complex of ITGB3 + ITGAV activates SRC.
* SRC activates PIK3CB group (PIK3CB, PIK3CD, PIK3CA, PIK3R1, PIK3R2, 119939968 [PIK3R1_2_3]) by phosphorylation.
* PIK3CB group indirectly activates ATP1A1 group.
* PIK3CB group activates Phosphatidylinositol-3,4,5-trisphosphate.
* PIK3CB group activates THRA.
* PIK3CB group indirectly induces expression of RCAN2.
* Phosphatidylinositol-3,4,5-trisphosphate activates AKT1/AKT3/AKT2.
* AKT1/AKT3/AKT2 activates MDM2, TBC1D4 and PFKFB2 by phosphorylation.
* AKT1/AKT3/AKT2 inhibits GSK3B, TSC2, BAD, FOXO1 and CASP9 by phosphorylation.
* TSC2 inhibits RHEB.
* RHEB activates MTOR.
* GSK3B inhibits CTNNB1 by phosphorylation.
* MDM2 inhibits TP53.
* THRB induces expression of CCND1, GATA4, RCAN1, MYC, MYH6/119920909 [MYH6_7], ATP2A3/ATP2A2/ATP2A1, PLN, WNT4 and CTNNB1.
* Triiodothyronine binds THRB and THRA.
* THRB activates PIK3CB group.
* PDPK1 activates AKT1/AKT3/AKT2.
* THRA induces expression of MYH6/119920909 [MYH6_7], ATP2A3/ATP2A2/ATP2A1, PLN, WNT4, CTNNB1, NOTCH1 group (NOTCH1, NOTCH2, NOTCH3, NOTCH4) and BMP4.
* Thyroxine binds THRA.
* THRA activates ACTG1 group (ACTG1, ACTL8, ACTB, 119946230 [ACTB_G1]).

## Genes
* WNT4 (119928761): wingless-type MMTV integration site family, member 4 [K00408]
* PFKL (119930536): 6-phosphofructokinase 1 [K00850; EC 2.7.1.11]
* PFKM (119933213): 6-phosphofructokinase 1 [K00850; EC 2.7.1.11]
* PFKP (119936403): 6-phosphofructokinase 1 [K00850; EC 2.7.1.11]
* PIK3CB (119925316): phosphatidylinositol-4,5-bisphosphate 3-kinase catalytic subunit alpha/beta/delta [K00922; EC 2.7.1.153]
* PIK3CD (119928657): phosphatidylinositol-4,5-bisphosphate 3-kinase catalytic subunit alpha/beta/delta [K00922; EC 2.7.1.153]
* PIK3CA (119950473): phosphatidylinositol-4,5-bisphosphate 3-kinase catalytic subunit alpha/beta/delta [K00922; EC 2.7.1.153]
* PLCG1 (119931346): phosphatidylinositol phospholipase C, gamma-1 [K01116; EC 3.1.4.11]
* ATP1A1 (119938023): sodium/potassium-transporting ATPase subunit alpha [K01539; EC 7.2.2.13]
* ATP1A3 (119946036): sodium/potassium-transporting ATPase subunit alpha [K01539; EC 7.2.2.13]
* 119947389: sodium/potassium-transporting ATPase subunit alpha [K01539; EC 7.2.2.13]
* 119947390: sodium/potassium-transporting ATPase subunit alpha [K01539; EC 7.2.2.13]
* ATP1B3 (119925146): sodium/potassium-transporting ATPase subunit beta [K01540]
* ATP1B4 (119930056): sodium/potassium-transporting ATPase subunit beta [K01540]
* ATP1B1 (119937940): sodium/potassium-transporting ATPase subunit beta [K01540]
* DIO1 (119933686): type I thyroxine 5'-deiodinase [K01562; EC 1.21.99.4]
* CTNNB1 (119950402): catenin beta 1 [K02105]
* BAD (119943754): Bcl-2-antagonist of cell death [K02158]
* NOTCH1 (119927294): Notch 1 [K02599]
* 119939968: phosphoinositide-3-kinase regulatory subunit alpha/beta/delta [K02649]
* PIK3R1 (119944606): phosphoinositide-3-kinase regulatory subunit alpha/beta/delta [K02649]
* PIK3R2 (119950141): phosphoinositide-3-kinase regulatory subunit alpha/beta/delta [K02649]
* PRKCA (119937530): classical protein kinase C alpha type [K02677; EC 2.7.11.13]
* HRAS (119943939): GTPase HRas [K02833]
* GSK3B (119938249): glycogen synthase kinase 3 beta [K03083; EC 2.7.11.26]
* PRKACB (119927388): protein kinase A [K04345; EC 2.7.11.11]
* PRKACA (119950232): protein kinase A [K04345; EC 2.7.11.11]
* RAF1 (119950321): RAF proto-oncogene serine/threonine-protein kinase [K04366; EC 2.7.11.1]
* MAP2K1 (119946061): mitogen-activated protein kinase kinase 1 [K04368; EC 2.7.12.2]
* MAP2K2 (119949207): mitogen-activated protein kinase kinase 2 [K04369; EC 2.7.12.2]
* MAPK3 (119942057): mitogen-activated protein kinase 1/3 [K04371; EC 2.7.11.24]
* MYC (119940161): Myc proto-oncogene protein [K04377]
* CASP9 (119928374): caspase 9 [K04399; EC 3.4.22.62]
* TP53 (119946776): tumor protein p53 [K04451]
* AKT1 (119920101): RAC serine/threonine-protein kinase [K04456; EC 2.7.11.1]
* AKT3 (119940742): RAC serine/threonine-protein kinase [K04456; EC 2.7.11.1]
* AKT2 (119945990): RAC serine/threonine-protein kinase [K04456; EC 2.7.11.1]
* EP300 (119937263): E1A/CREB-binding protein [K04498; EC 2.3.1.48]
* CREBBP (119942542): E1A/CREB-binding protein [K04498; EC 2.3.1.48]
* CCND1 (119943621): G1/S-specific cyclin-D1 [K04503]
* NCOR1 (119939114): nuclear receptor co-repressor 1 [K04650]
* BMP4 (119937023): bone morphogenetic protein 4 [K04662]
* THRA (119934185): thyroid hormone receptor alpha [K05547]
* ACTG1 (119923464): (RefSeq) actin, cytoplasmic 2 [K05692]
* ACTL8 (119928891): (RefSeq) actin-like protein 8 [K05692]
* ACTB (119941909): (RefSeq) actin, cytoplasmic 1 [K05692]
* 119946230: actin, cytoplasmic type 5 [K05692]
* SRC (119931526): tyrosine-protein kinase Src [K05704; EC 2.7.10.2]
* SLC9A1 (119938536): solute carrier family 9 (sodium/hydrogen exchanger), member 1 [K05742]
* PLN (119946041): phospholamban [K05852]
* ATP2A3 (119939311): P-type Ca2+ transporter type 2A [K05853; EC 7.2.2.10]
* ATP2A2 (119941911): P-type Ca2+ transporter type 2A [K05853; EC 7.2.2.10]
* ATP2A1 (119941923): P-type Ca2+ transporter type 2A [K05853; EC 7.2.2.10]
* PLCD4 (119931366): phosphatidylinositol phospholipase C, delta [K05857; EC 3.1.4.11]
* PLCD3 (119934623): phosphatidylinositol phospholipase C, delta [K05857; EC 3.1.4.11]
* PLCD1 (119936341): phosphatidylinositol phospholipase C, delta [K05857; EC 3.1.4.11]
* PLCB2 (119920804): phosphatidylinositol phospholipase C, beta [K05858; EC 3.1.4.11]
* PLCB1 (119932112): phosphatidylinositol phospholipase C, beta [K05858; EC 3.1.4.11]
* PLCB4 (119932274): phosphatidylinositol phospholipase C, beta [K05858; EC 3.1.4.11]
* PLCB3 (119943647): phosphatidylinositol phospholipase C, beta [K05858; EC 3.1.4.11]
* PLCG2 (119934772): phosphatidylinositol phospholipase C, gamma-2 [K05859; EC 3.1.4.11]
* PLCE1 (119943447): phosphatidylinositol phospholipase C, epsilon [K05860; EC 3.1.4.11]
* PLCZ1 (119949553): phosphatidylinositol phospholipase C, zeta [K05861; EC 3.1.4.11]
* KAT2A (119934702): (RefSeq) LOW QUALITY PROTEIN: histone acetyltransferase KAT2A [K06062; EC 2.3.1.48]
* KAT2B (119941021): (RefSeq) histone acetyltransferase KAT2B [K06062; EC 2.3.1.48]
* HDAC1 (119938257): histone deacetylase 1/2 [K06067; EC 3.5.1.98]
* HDAC2 (119945701): histone deacetylase 1/2 [K06067; EC 3.5.1.98]
* PDPK1 (119941960): 3-phosphoinositide dependent protein kinase-1 [K06276; EC 2.7.11.1]
* ITGAV (119932159): integrin alpha V [K06487]
* ITGB3 (119935044): integrin beta 3 [K06493]
* MDM2 (119936774): E3 ubiquitin-protein ligase Mdm2 [K06643; EC 2.3.2.27]
* FOXO1 (119941351): forkhead box protein O1 [K07201]
* MTOR (119928157): serine/threonine-protein kinase mTOR [K07203; EC 2.7.11.1]
* TSC2 (119942759): tuberous sclerosis 2 [K07207]
* RHEB (119936372): Ras homolog enriched in brain [K07208]
* SLC2A1 (119928573): MFS transporter, SP family, solute carrier family 2 (facilitated glucose transporter), member 1 [K07299]
* DIO3 (119928525): thyroxine 5-deiodinase [K07754; EC 1.21.99.3]
* KRAS (119948840): GTPase KRas [K07827]
* NRAS (119930533): GTPase NRas [K07828]
* SLC16A10 (119940885): MFS transporter, MCT family, solute carrier family 16 (monocarboxylic acid transporters), member 10 [K08187]
* THRB (119940603): thyroid hormone receptor beta [K08362]
* RXRA (119927317): retinoid X receptor alpha [K08524]
* RXRB (119922227): retinoid X receptor beta [K08525]
* RXRG (119938416): retinoid X receptor gamma [K08526]
* ESR1 (119946409): estrogen receptor alpha [K08550]
* NCOA1 (119949242): nuclear receptor coactivator 1 [K09101; EC 2.3.1.48]
* GATA4 (119949322): GATA-binding protein 4 [K09183]
* STAT1 (119930545): signal transducer and activator of transcription 1 [K11220]
* NCOA2 (119945382): nuclear receptor coactivator 2 [K11255]
* NCOA3 (119931650): nuclear receptor coactivator 3 [K11256; EC 2.3.1.48]
* HDAC3 (119949235): histone deacetylase 3 [K11404; EC 3.5.1.98]
* SIN3A (119945856): paired amphipathic helix protein Sin3a [K11644]
* MED17 (119941356): (RefSeq) mediator of RNA polymerase II transcription subunit 17 [K15133]
* MED30 (119927084): (RefSeq) mediator of RNA polymerase II transcription subunit 30 [K15143]
* MED1 (119934511): (RefSeq) mediator of RNA polymerase II transcription subunit 1 [K15144]
* MED4 (119941258): (RefSeq) mediator of RNA polymerase II transcription subunit 4 [K15146]
* MED14 (119940149): (RefSeq) mediator of RNA polymerase II transcription subunit 14 [K15156]
* MED16 (119919813): (RefSeq) mediator of RNA polymerase II transcription subunit 16 [K15159]
* MED12 (119930005): (RefSeq) LOW QUALITY PROTEIN: mediator of RNA polymerase II transcription subunit 12 [K15162]
* MED12L (119931752): (RefSeq) mediator of RNA polymerase II transcription subunit 12-like protein isoform X1 [K15162]
* MED13 (119939331): (RefSeq) mediator of RNA polymerase II transcription subunit 13 [K15164]
* MED13L (119941943): (RefSeq) mediator of RNA polymerase II transcription subunit 13-like isoform X1 [K15164]
* MED24 (119934437): (RefSeq) mediator of RNA polymerase II transcription subunit 24 isoform X1 [K15167]
* MED27 (119927073): (RefSeq) mediator of RNA polymerase II transcription subunit 27 [K15170]
* MYH6 (119920776): myosin heavy chain 6/7 [K17751]
* 119920909: myosin heavy chain 6/7 [K17751]
* RCAN1 (119945255): calcipressin-1 [K17901]
* TBC1D4 (119947983): TBC1 domain family member 4 [K17902]
* RCAN2 (119932306): calcipressin-2 [K17903]
* DIO2 (119936132): type II thyroxine 5'-deiodinase [K17904; EC 1.21.99.4]
* PFKFB2 (119930394): 6-phosphofructo-2-kinase / fructose-2,6-biphosphatase 2 [K19029; EC 2.7.1.105, 3.1.3.46]
* PRKCB (119941816): classical protein kinase C beta type [K19662; EC 2.7.11.13]
* PRKCG (119933556): classical protein kinase C gamma type [K19663; EC 2.7.11.13]
* NOTCH2 (119938027): Notch 2 [K20994]
* NOTCH3 (119919799): Notch 3 [K20995]
* NOTCH4 (119946762): Notch 4 [K20996]
